DTTP biosynthesis in Xenorhabdus szentirmaii DSM 16338

Class: Pyrimidine metabolism. Proteins placed by automatic annotation (unreviewed entries).

Member: thymidylate synthase (EC 2.1.1.45). Genes: thyA (XSR1_20088, W1IUY5)
  dUMP + (6R)-5,10-methylene-5,6,7,8-tetrahydrofolate = 7,8-dihydrofolate + dTMP [RHEA:12104]
